L-histidine biosynthesis in Chromobacterium sinusclupearum

Class: Amino-acid biosynthesis. Proteins placed by automatic annotation (unreviewed entries).

Sub-pathway: L-histidine from 5-phospho-alpha-D-ribose 1-diphosphate
Step 1 of 9: ATP phosphoribosyltransferase (EC 2.4.2.17). Genes: hisG (C2134_17190, A0A2K4MKG8)
  1-(5-phospho-beta-D-ribosyl)-ATP + diphosphate = 5-phospho-alpha-D-ribose 1-diphosphate + ATP [RHEA:18473]
Step 2 of 9: phosphoribosyl-ATP diphosphatase (EC 3.6.1.31). Genes: hisE (C2134_17150, A0A2K4MKI8)
  1-(5-phospho-beta-D-ribosyl)-ATP + H2O = 1-(5-phospho-beta-D-ribosyl)-5'-AMP + diphosphate + H(+) [RHEA:22828]
Step 3 of 9: phosphoribosyl-AMP cyclohydrolase (EC 3.5.4.19); phosphoribosyl-ATP diphosphatase (EC 3.6.1.31). Genes: hisI (C2134_17155, A0A2K4MKG3)
  1-(5-phospho-beta-D-ribosyl)-5'-AMP + H2O = 1-(5-phospho-beta-D-ribosyl)-5-[(5-phospho-beta-D-ribosylamino)methylideneamino]imidazole-4-carboxamide [RHEA:20049]
  1-(5-phospho-beta-D-ribosyl)-ATP + H2O = 1-(5-phospho-beta-D-ribosyl)-5'-AMP + diphosphate + H(+) [RHEA:22828]
Step 4 of 9: 1-(5-phosphoribosyl)-5-[(5-phosphoribosylamino)methylideneamino]imidazole-4-carboxamide isomerase (EC 5.3.1.16). Genes: hisA (C2134_17165, A0A2K4MLB2)
  1-(5-phospho-beta-D-ribosyl)-5-[(5-phospho-beta-D-ribosylamino)methylideneamino]imidazole-4-carboxamide = 5-[(5-phospho-1-deoxy-D-ribulos-1-ylimino)methylamino]-1-(5-phospho-beta-D-ribosyl)imidazole-4-carboxamide [RHEA:15469]
Step 5 of 9: imidazole glycerol-phosphate synthase (EC 4.3.2.10). Genes: hisF (C2134_17160, A0A2K4MKC9)
  5-[(5-phospho-1-deoxy-D-ribulos-1-ylimino)methylamino]-1-(5-phospho-beta-D-ribosyl)imidazole-4-carboxamide + L-glutamine = D-erythro-1-(imidazol-4-yl)glycerol 3-phosphate + 5-amino-1-(5-phospho-beta-D-ribosyl)imidazole-4-carboxamide + L-glutamate + H(+) [RHEA:24793]
Step 5 of 9: imidazole glycerol-phosphate synthase (EC 4.3.2.10); glutaminase (EC 3.5.1.2). Genes: hisH (C2134_17170, A0A2K4MKG4)
  5-[(5-phospho-1-deoxy-D-ribulos-1-ylimino)methylamino]-1-(5-phospho-beta-D-ribosyl)imidazole-4-carboxamide + L-glutamine = D-erythro-1-(imidazol-4-yl)glycerol 3-phosphate + 5-amino-1-(5-phospho-beta-D-ribosyl)imidazole-4-carboxamide + L-glutamate + H(+) [RHEA:24793]
  L-glutamine + H2O = L-glutamate + NH4(+) [RHEA:15889]
Step 6 of 9: imidazoleglycerol-phosphate dehydratase (EC 4.2.1.19). Genes: hisB (C2134_17175, A0A2K4MKE4)
  D-erythro-1-(imidazol-4-yl)glycerol 3-phosphate = 3-(imidazol-4-yl)-2-oxopropyl phosphate + H2O [RHEA:11040]
Step 7 of 9: histidinol-phosphate transaminase (EC 2.6.1.9). Genes: hisC (C2134_17180, A0A2K4MKF0)
  L-histidinol phosphate + 2-oxoglutarate = 3-(imidazol-4-yl)-2-oxopropyl phosphate + L-glutamate [RHEA:23744]
Step 9 of 9: histidinol dehydrogenase (EC 1.1.1.23). Genes: hisD (C2134_17185, A0A2K4MKM5)
  L-histidinol + 2 NAD(+) + H2O = L-histidine + 2 NADH + 3 H(+) [RHEA:20641]

Not placed at a step:
Other members. Genes: hisZ (C2134_10610, A0A2K4MNM1)
